One subsystem of AGORA2 Vibrio harveyi 1DA3, a genome-scale metabolic model of Vibrio harveyi 1DA3, version 2.01: 147 reactions and 111 genes.

1. Demand for ATP, Cytosolic
   ATP + H2O -> ADP + H+ + phosphate  (cytosol)
   MetaNetX MNXR892

2. DNA replication
   -> DNA replication  (cytosol)
   Genes: Vibrio_harveyi_1DA3__.RAST.CDS.3322 and Vibrio_harveyi_1DA3__.RAST.CDS.2554 and Vibrio_harveyi_1DA3__.RAST.CDS.4172 and Vibrio_harveyi_1DA3__.RAST.CDS.4447 and unknown gene and Vibrio_harveyi_1DA3__.RAST.CDS.2273 and unknown gene and Vibrio_harveyi_1DA3__.RAST.CDS.1265 and Vibrio_harveyi_1DA3__.RAST.CDS.1877 and Vibrio_harveyi_1DA3__.RAST.CDS.5121 and unknown genes and Vibrio_harveyi_1DA3__.RAST.CDS.4473 and Vibrio_harveyi_1DA3__.RAST.CDS.4474 and unknown gene and Vibrio_harveyi_1DA3__.RAST.CDS.4116 and Vibrio_harveyi_1DA3__.RAST.CDS.1875 and Vibrio_harveyi_1DA3__.RAST.CDS.385 and Vibrio_harveyi_1DA3__.RAST.CDS.2943 and unknown gene and Vibrio_harveyi_1DA3__.RAST.CDS.2424 and Vibrio_harveyi_1DA3__.RAST.CDS.1874

3. Protein biosynthesis
   -> Protein biosynthesis  (cytosol)
   Genes: Vibrio_harveyi_1DA3__.RAST.CDS.433 and Vibrio_harveyi_1DA3__.RAST.CDS.5128 and Vibrio_harveyi_1DA3__.RAST.CDS.2977 and unknown gene and Vibrio_harveyi_1DA3__.RAST.CDS.5148 and Vibrio_harveyi_1DA3__.RAST.CDS.2945 and Vibrio_harveyi_1DA3__.RAST.CDS.4255 and Vibrio_harveyi_1DA3__.RAST.CDS.5129 and Vibrio_harveyi_1DA3__.RAST.CDS.4479 and (Vibrio_harveyi_1DA3__.RAST.CDS.328 or Vibrio_harveyi_1DA3__.RAST.CDS.3921) and Vibrio_harveyi_1DA3__.RAST.CDS.3174 and Vibrio_harveyi_1DA3__.RAST.CDS.4118 and Vibrio_harveyi_1DA3__.RAST.CDS.3208 and Vibrio_harveyi_1DA3__.RAST.CDS.5130 and (Vibrio_harveyi_1DA3__.RAST.CDS.6 or Vibrio_harveyi_1DA3__.RAST.CDS.3210) and Vibrio_harveyi_1DA3__.RAST.CDS.3405 and (Vibrio_harveyi_1DA3__.RAST.CDS.5133 or Vibrio_harveyi_1DA3__.RAST.CDS.24) and Vibrio_harveyi_1DA3__.RAST.CDS.1187 and Vibrio_harveyi_1DA3__.RAST.CDS.5125 and Vibrio_harveyi_1DA3__.RAST.CDS.5143 and Vibrio_harveyi_1DA3__.RAST.CDS.4480 and Vibrio_harveyi_1DA3__.RAST.CDS.5138 and Vibrio_harveyi_1DA3__.RAST.CDS.5181 and (Vibrio_harveyi_1DA3__.RAST.CDS.3851 or Vibrio_harveyi_1DA3__.RAST.CDS.3147 or Vibrio_harveyi_1DA3__.RAST.CDS.35) and Vibrio_harveyi_1DA3__.RAST.CDS.2451 and Vibrio_harveyi_1DA3__.RAST.CDS.4449 and (Vibrio_harveyi_1DA3__.RAST.CDS.4088 or Vibrio_harveyi_1DA3__.RAST.CDS.5122) and Vibrio_harveyi_1DA3__.RAST.CDS.1882 and Vibrio_harveyi_1DA3__.RAST.CDS.5147 and Vibrio_harveyi_1DA3__.RAST.CDS.2901 and Vibrio_harveyi_1DA3__.RAST.CDS.1992 and Vibrio_harveyi_1DA3__.RAST.CDS.432 and (Vibrio_harveyi_1DA3__.RAST.CDS.3211 or Vibrio_harveyi_1DA3__.RAST.CDS.7) and Vibrio_harveyi_1DA3__.RAST.CDS.5136 and Vibrio_harveyi_1DA3__.RAST.CDS.3767 and Vibrio_harveyi_1DA3__.RAST.CDS.2001 and Vibrio_harveyi_1DA3__.RAST.CDS.435 and Vibrio_harveyi_1DA3__.RAST.CDS.5145 and Vibrio_harveyi_1DA3__.RAST.CDS.1294 and Vibrio_harveyi_1DA3__.RAST.CDS.5127 and Vibrio_harveyi_1DA3__.RAST.CDS.2436 and Vibrio_harveyi_1DA3__.RAST.CDS.5141 and Vibrio_harveyi_1DA3__.RAST.CDS.4241 and Vibrio_harveyi_1DA3__.RAST.CDS.1993 and Vibrio_harveyi_1DA3__.RAST.CDS.5146 and Vibrio_harveyi_1DA3__.RAST.CDS.2295 and Vibrio_harveyi_1DA3__.RAST.CDS.5126 and Vibrio_harveyi_1DA3__.RAST.CDS.5124 and Vibrio_harveyi_1DA3__.RAST.CDS.2004 and Vibrio_harveyi_1DA3__.RAST.CDS.5131 and Vibrio_harveyi_1DA3__.RAST.CDS.5140 and Vibrio_harveyi_1DA3__.RAST.CDS.2193 and unknown gene and Vibrio_harveyi_1DA3__.RAST.CDS.3173 and Vibrio_harveyi_1DA3__.RAST.CDS.5142 and Vibrio_harveyi_1DA3__.RAST.CDS.3766 and Vibrio_harveyi_1DA3__.RAST.CDS.1870 and Vibrio_harveyi_1DA3__.RAST.CDS.1991 and Vibrio_harveyi_1DA3__.RAST.CDS.1826 and (Vibrio_harveyi_1DA3__.RAST.CDS.5132 or Vibrio_harveyi_1DA3__.RAST.CDS.25) and Vibrio_harveyi_1DA3__.RAST.CDS.3880 and unknown gene and Vibrio_harveyi_1DA3__.RAST.CDS.5139 and Vibrio_harveyi_1DA3__.RAST.CDS.5134 and Vibrio_harveyi_1DA3__.RAST.CDS.1881 and Vibrio_harveyi_1DA3__.RAST.CDS.2628 and (Vibrio_harveyi_1DA3__.RAST.CDS.2808 or Vibrio_harveyi_1DA3__.RAST.CDS.2611) and Vibrio_harveyi_1DA3__.RAST.CDS.5123 and Vibrio_harveyi_1DA3__.RAST.CDS.3402 and Vibrio_harveyi_1DA3__.RAST.CDS.4101 and unknown gene and Vibrio_harveyi_1DA3__.RAST.CDS.2294 and Vibrio_harveyi_1DA3__.RAST.CDS.5331 and Vibrio_harveyi_1DA3__.RAST.CDS.5150 and Vibrio_harveyi_1DA3__.RAST.CDS.5135 and Vibrio_harveyi_1DA3__.RAST.CDS.5137 and Vibrio_harveyi_1DA3__.RAST.CDS.5330

4. RNA transcription
   -> RNA transcription  (cytosol)
   Genes: Vibrio_harveyi_1DA3__.RAST.CDS.2624 and unknown gene and (Vibrio_harveyi_1DA3__.RAST.CDS.1994 or Vibrio_harveyi_1DA3__.RAST.CDS.1995 or Vibrio_harveyi_1DA3__.RAST.CDS.42) and Vibrio_harveyi_1DA3__.RAST.CDS.4446 and Vibrio_harveyi_1DA3__.RAST.CDS.5149 and Vibrio_harveyi_1DA3__.RAST.CDS.1869 and Vibrio_harveyi_1DA3__.RAST.CDS.4456 and (Vibrio_harveyi_1DA3__.RAST.CDS.4279 or Vibrio_harveyi_1DA3__.RAST.CDS.17) and unknown genes and Vibrio_harveyi_1DA3__.RAST.CDS.3069 and Vibrio_harveyi_1DA3__.RAST.CDS.3403 and Vibrio_harveyi_1DA3__.RAST.CDS.1996

Boundary reactions, cytosol, leaves the system: 4-Hydroxy-benzyl alcohol; 5-deoxyribose; Hydroquinone.

Boundary reactions, cytosol, both ways: 4,5-dihydroxy-2,3-pentanedione; Produced biomass.

Boundary reactions, extracellular space, both ways: 1,5-Diaminopentane; meso-2,6-Diaminoheptanedioate; 2-Hydroxyphenylacetate; 4-hydroxyphenylacetate; chenodeoxycholate; Acetate; Acetaldehyde; N-acetyl-D-glucosamine; Adenosylcobalamin; L-alanyl-L-aspartate; L-alanyl-L-glutamine; L-alanyl-L-glutamate; L-alanylglycine; L-alanyl-L-histidine; L-alanyl-L-leucine; L-alanyl-L-threonine; D-Arabinose; Arbutin; L-arginine; L-aspartate; benzoate; Benzamide; calcium(2+); Cob(I)alamin; Cob(II)alamin; Cadmium; cellobiose; L-cysteinylglycine; Choline; Cholate; Citrate; Chloride; Carbon dioxide; Co2+; cytosine; Cu2+; glycochenodeoxycholate; 2-deoxy-D-ribose; Ethanol; Fe2+; Fe3+; Formate; D-Fructose; L-Fucose 1-phosphate; Fumarate; D-Glucose 6-phosphate; D-Galactose; galactitol; D-Glucosamine; glycolaldehyde; glycocholate; D-glucose; D-gluconate; D-glucuronate; L-glutamate; Glycine; Glycyl-L-asparagine; Glycyl-L-aspartate; glycine betaine; Glycerol; Glycerol 3-phosphate; Gly-Cys; Glycyl-L-glutamine; Glycyl-L-glutamate; Glycylleucine; Glycyl-L-methionine; Glycylphenylalanine; Glycylproline; Glycyl-L-tyrosine; proton; Water; Hexadecanoate (n-C16:0); Hg2+; L-histidine; Hypoxanthine; L-isoleucine; Indole; myo-inositol; potassium; D-lactate; L-lactate; L-leucine; L-lysine; Maltose; Maltohexaose; maltotriose; D-Mannose; D-Mannose 6-phosphate; mannotriose (beta-1,4); Melibiose; D-Methionine; L-methionine; L-methionyl-L-alanine; L-methionine-R-sulfoxide; L-Methionine Sulfoxide; magnesium; Mn2+; D-Mannitol; Sodium; Ammonium; NMN; O2; octadecanoate (n-C18:0); Ornithine; oxalate(2-); Lead; L-phenylalanine; Protoheme; hydrogenphosphate; Propionate; Diphosphate; Phenylpropanoate; L-proline; Putrescine; Pyruvate; D-ribose; Riboflavin; Salicin; D-glucitol; L-serine; Siroheme; sulfate; Spermidine; Stachyose; Succinate; Sucrose; Taurine; taurocholate; taurochenodeoxycholate; Thiamin; Trehalose; L-tryptophan; tetradecanoate (n-C14:0); L-tyrosine; uracil; L-valine; Xanthine; Zinc.

Subsystem: Exchange/demand reaction